MapMan bin: Lipid metabolism > lipid trafficking > endoplasmic reticulum-plastid lipid transfer > TGD lipid importer complex > substrate binding component TGD2
Species: Malus domestica
Database: MapMan bin assignment (PLAZA 5.0)
Identifier: 5.8.2.2.2
Parent bin: Lipid metabolism > lipid trafficking > endoplasmic reticulum-plastid lipid transfer > TGD lipid importer complex

Genes assigned to this bin (3):
- MD13G1258100
- MD13G1257900
- MD04G1045800
